EMBL GEMs Thiothrix lacustris DSM 21227: Histidine metabolism
Organism: Thiothrix lacustris DSM 21227
11 reactions and 12 genes.
The model file names no subsystems; reactions are grouped by the subsystem or pathway that their identifiers have in BiGG, VMH, KEGG or MetaCyc, so a group may be only a fragment of its pathway.

1. Allantoate amidinohydrolase  reversible (ALLTAHr), EC 3.5.3.4
   Allantoate + H2O <=> (-)-Ureidoglycolate + Urea  (cytosol)

2. Phosphoribosylpyrophosphate synthetase (PRPPS), EC 2.7.6.1
   ATP + Alpha-D-Ribose 5-phosphate <=> AMP + H+ + 5-Phospho-alpha-D-ribose 1-diphosphate  (cytosol)
   Genes: WP_038140099.1

3. ATP phosphoribosyltransferase (ATPPRT), EC 2.4.2.17
   ATP + 5-Phospho-alpha-D-ribose 1-diphosphate => Diphosphate + 1-(5-Phosphoribosyl)-ATP  (cytosol)
   Genes: WP_028489784.1

4. Phosphoribosyl-ATP pyrophosphatase (PRATPP), EC 3.6.1.31
   H2O + 1-(5-Phosphoribosyl)-ATP => H+ + Diphosphate + 1-(5-Phosphoribosyl)-AMP  (cytosol)
   Genes: WP_028488308.1

5. Phosphoribosyl-AMP cyclohydrolase (PRAMPC), EC 3.5.4.19
   H2O + 1-(5-Phosphoribosyl)-AMP => 1-(5-Phosphoribosyl)-5-[(5-phosphoribosylamino)methylideneamino]imidazole-4-carboxamide  (cytosol)
   Genes: WP_051543097.1

6. 1-(5-phosphoribosyl)-5-[(5-phosphoribosylamino)methylideneamino)imidazole-4-carboxamide isomerase (PRMICI), EC 5.3.1.16
   1-(5-Phosphoribosyl)-5-[(5-phosphoribosylamino)methylideneamino]imidazole-4-carboxamide <=> 5-[(5-phospho-1-deoxyribulos-1-ylamino)methylideneamino]-1-(5-phosphoribosyl)imidazole-4-carboxamide  (cytosol)
   Genes: WP_028488619.1

7. Imidazole-glycerol-3-phosphate synthase (IG3PS), EC 4.1.3.-
   L-Glutamine + 5-[(5-phospho-1-deoxyribulos-1-ylamino)methylideneamino]-1-(5-phosphoribosyl)imidazole-4-carboxamide => 5-Amino-1-(5-Phospho-D-ribosyl)imidazole-4-carboxamide + D-erythro-1-(Imidazol-4-yl)glycerol 3-phosphate + L-Glutamate + H+  (cytosol)
   Genes: WP_028488310.1 and WP_028489847.1

8. Imidazoleglycerol-phosphate dehydratase (IGPDH), EC 4.2.1.19
   D-erythro-1-(Imidazol-4-yl)glycerol 3-phosphate => H2O + 3-(Imidazol-4-yl)-2-oxopropyl phosphate  (cytosol)
   Genes: WP_028489846.1

9. Histidinol-phosphate transaminase (HSTPT), EC 2.6.1.9
   L-Glutamate + 3-(Imidazol-4-yl)-2-oxopropyl phosphate => 2-Oxoglutarate + L-Histidinol phosphate  (cytosol)
   Genes: WP_028487696.1

10. Histidinol-phosphatase (HISTP), EC 3.1.3.15
   H2O + L-Histidinol phosphate => L-Histidinol + Phosphate  (cytosol)
   Genes: WP_028488371.1 or WP_028490424.1

11. Histidinol dehydrogenase (HISTD), EC 1.1.1.23
   H2O + L-Histidinol + 2 NAD+ => 3 H+ + L-Histidine + 2 NADH  (cytosol)
   Genes: WP_028489786.1